482050 targets
Arabidopsis lyrata, PlantRegMap

Method: promoter scan with the factor's binding motif, no further support

Genes with the motif in their promoter (1875):
311313, 311324, 311482, 311624, 311738, 311843, 312224, 312271, 312565, 312580, 312599, 312763, 312882, 312915, 313049, 313471, 313639, 313939, 313993, 314132, 314163, 314242, 314261, 314380, 314421,
314546, 314644, 314657, 314745, 314877, 314878, 314947, 315143, 315925, 315930, 316331, 316612, 316805, 316819, 317013, 317083, 317222, 317466, 317739, 317898, 317904, 318449, 318572, 318717, 318914,
319024, 319176, 319456, 319541, 319567, 319858, 319944, 320007, 320036, 320045, 320270, 320744, 320838, 320921, 321151, 321477, 321557, 321778, 321928, 322019, 322085, 322272, 322277, 322480, 322499,
322516, 322631, 322676, 323005, 323091, 323168, 323209, 323331, 323586, 323593, 323654, 323672, 323685, 323833, 324433, 324508, 324546, 324780, 324883, 325054, 325146, 325255, 325494, 325507, 325603,
325654, 326109, 326242, 326334, 326521, 326587, 326988, 327396, 327611, 327837, 328030, 328078, 328224, 328325, 328525, 328652, 328776, 329048, 329091, 329352, 329577, 329840, 330253, 330601, 330612,
330665, 330887, 330947, 330989, 331131, 331145, 331179, 331183, 331394, 331707, 332265, 332565, 332756, 332808, 332974, 332990, 333053, 333169, 333237, 333309, 333392, 333453, 333554, 333566, 333714,
333922, 333980, 334309, 334363, 334366, 334438, 334563, 334804, 334850, 334871, 334901, 335308, 335341, 335524, 335550, 335856, 336147, 336206, 336233, 336237, 336411, 336732, 336806, 336820, 336994,
337039, 337067, 337098, 337336, 337343, 337393, 337635, 337885, 337888, 338073, 338388, 338526, 338603, 338604, 338633, 338750, 338769, 338947, 339044, 339433, 339532, 339730, 339915, 340511, 340552,
340664, 340677, 340917, 341076, 341389, 341554, 341806, 341841, 341959, 342129, 342232, 342398, 342698, 342718, 342719, 342720, 342721, 342752, 342844, 343134, 343146, 343209, 343233, 343256, 343571,
343774, 343873, 344110, 344113, 344210, 344395, 344577, 344590, 344670, 344955, 345055, 345276, 345735, 346926, 347008, 347039, 347077, 347204, 347366, 347425, 347431, 347510, 347512, 347894, 347965,
348075, 348107, 348439, 348673, 348712, 348779, 348800, 349113, 349470, 349471, 349540, 349578, 349579, 349774, 350146, 350245, 350453, 350625, 350903, 351426, 351449, 351540, 351631, 351768, 351866,
351886, 352016, 352092, 352166, 352245, 352427, 353102, 353278, 353505, 353562, 354188, 354569, 354767, 355089, 355259, 355724, 355774, 355832, 356106, 356397, 356399, 356527, 356657, 356728, 356885,
356893, 357025, 357226, 357611, 358227, 358290, 358506, 358754, 358858, 359033, 359133, 359210, 359313, 359384, 359415, 359469, 359470, 359541, 359579, 359594, 359609, 359639, 359646, 470079, 470090,
470149, 470152, 470153, 470202, 470213, 470240, 470259, 470264, 470297, 470332, 470364, 470418, 470476, 470535, 470561, 470600, 470629, 470704, 470736, 470745, 470774, 470924, 471010, 471042, 471076,
471138, 471202, 471257, 471300, 471301, 471306, 471310, 471334, 471447, 471475, 471533, 471687, 471721, 471894, 471960, 471977, 471979, 471993, 472002, 472055, 472127, 472130, 472173, 472211, 472236,
472249, 472333, 472406, 472549, 472587, 472633, 472658, 472752, 472771, 472917, 472990, 473063, 473098, 473228, 473311, 473416, 473486, 473508, 473542, 473564, 473585, 473615, 473635, 473665, 473742,
473756, 473775, 473785, 473787, 473850, 473867, 473876, 473884, 473916, 473931, 473992, 473993, 473996, 474040, 474095, 474136, 474162, 474176, 474203, 474215, 474241, 474268, 474271, 474402, 474542,
474545, 474546, 474557, 474562, 474663, 474687, 474774, 474855, 474889, 475086, 475092, 475149, 475202, 475282, 475495, 475499, 475503, 475515, 475707, 475721, 475772, 475803, 475814, 475826, 475863,
476004, 476128, 476197, 476307, 476315, 476614, 476649, 476698, 476701, 476729, 476812, 476900, 476935, 476958, 477180, 477298, 477318, 477335, 477351, 477352, 477353, 477411, 477426, 477496, 477521,
477741, 477747, 477863, 477864, 477903, 477952, 478055, 478064, 478161, 478197, 478211, 478254, 478259, 478281, 478371, 478407, 478449, 478464, 478465, 478516, 478525, 478636, 478695, 478696, 478737,
478787, 478837, 478948, 478970, 479138, 479266, 479291, 479304, 479308, 479367, 479372, 479380, 479524, 479592, 479641, 479658, 479691, 479732, 479759, 479810, 479845, 479890, 479891, 479925, 479938,
479958, 479971, 479980, 479998, 480093, 480132, 480325, 480348, 480365, 480378, 480386, 480432, 480498, 480562, 480572, 480599, 480610, 480636, 480711, 480768, 480844, 480853, 480917, 480954, 481062,
481108, 481204, 481209, 481262, 481294, 481396, 481407, 481450, 481458, 481556, 481564, 481615, 481650, 481669, 481721, 481757, 481759, 481861, 481903, 481927, 482026, 482154, 482244, 482413, 482492,
482494, 482498, 482603, 482670, 482682, 482740, 482761, 482768, 482919, 482947, 482958, 483028, 483047, 483083, 483106, 483154, 483352, 483392, 483410, 483429, 483497, 483530, 483567, 483580, 483606,
483616, 483623, 483684, 483764, 483772, 483863, 483934, 484055, 484088, 484092, 484112, 484149, 484183, 484186, 484262, 484298, 484411, 484442, 484472, 484754, 484885, 484897, 484900, 484955, 484989,
485009, 485125, 485127, 485145, 485206, 485217, 485221, 485234, 485314, 485372, 485385, 485440, 485452, 485471, 485477, 485482, 485548, 485602, 485670, 485781, 485877, 485940, 486019, 486048, 486050,
486123, 486171, 486213, 486264, 486323, 486427, 486501, 486521, 486522, 486559, 486587, 486728, 486769, 486774, 486830, 486835, 486840, 486889, 486907, 486909, 486989, 487046, 487069, 487125, 487162,
487165, 487170, 487251, 487347, 487444, 487534, 487597, 487621, 487791, 487805, 487980, 488028, 488069, 488135, 488180, 488196, 488242, 488304, 488314, 488480, 488489, 488557, 488658, 488668, 488687,
488728, 488766, 488786, 488797, 488799, 488819, 489028, 489029, 489037, 489094, 489170, 489304, 489488, 489663, 489724, 489762, 489787, 489806, 489822, 489946, 489947, 489982, 490026, 490032, 490073,
490075, 490156, 490205, 490246, 490379, 490389, 490398, 490527, 490564, 490593, 490602, 490642, 490643, 490697, 490730, 490739, 490815, 490852, 490930, 490934, 490968, 490970, 491060, 491116, 491124,
491167, 491249, 491262, 491371, 491406, 491569, 491720, 491780, 491783, 491796, 491811, 491817, 491956, 491957, 492153, 492181, 492193, 492279, 492485, 492503, 492508, 492520, 492521, 492609, 492614,
492664, 492692, 492693, 492772, 492779, 492840, 492863, 492869, 492876, 492877, 492888, 492923, 492998, 493058, 493129, 493280, 493314, 493316, 493354, 493365, 493389, 493410, 493412, 493456, 493487,
493524, 493583, 493585, 493658, 493672, 493763, 493953, 493967, 493991, 494051, 494103, 494165, 494358, 494406, 494505, 494572, 494579, 494667, 494697, 494807, 494821, 494823, 494964, 495006, 495036,
495057, 495067, 495114, 495120, 495133, 495199, 495211, 495306, 495357, 495662, 495829, 495834, 495856, 495879, 495988, 496052, 496148, 496270, 496290, 496412, 496441, 496480, 496512, 496513, 496518,
496620, 496643, 496790, 496844, 496872, 496910, 496951, 496959, 497022, 497080, 497147, 497208, 497246, 497263, 497273, 497302, 497320, 497397, 497408, 497456, 497488, 497572, 887296, 887358, 887377,
887404, 887424, 887565, 887593, 887597, 887640, 887666, 887669, 887678, 887716, 887721, 887724, 887794, 887811, 887851, 887864, 887901, 887923, 887940, 887947, 887948, 887959, 888226, 888335, 888512,
888624, 888801, 888976, 889070, 889083, 889546, 889656, 889838, 889956, 890303, 890387, 890445, 890470, 890477, 890578, 890697, 890818, 890936, 891028, 891076, 891137, 891181, 891237, 891309, 891327,
891336, 891370, 891390, 891504, 891735, 891799, 891841, 892225, 892253, 892283, 892421, 892425, 892608, 893002, 893082, 893609, 893725, 893746, 893755, 894063, 894102, 894141, 894335, 894491, 894497,
894626, 894641, 894755, 894757, 894928, 894996, 895016, 895312, 895396, 895411, 895419, 895426, 895453, 895513, 895839, 895867, 895999, 896100, 896454, 896524, 896721, 896724, 896757, 896890, 896918,
897115, 897123, 897165, 897229, 897334, 897335, 897345, 897351, 897358, 897419, 897439, 897457, 897475, 897634, 897833, 897840, 898355, 898693, 899140, 899193, 899203, 899564, 899620, 899663, 899689,
899744, 899782, 899808, 899831, 900118, 900119, 900138, 900188, 900224, 900248, 900387, 900393, 900434, 900464, 900473, 900505, 900542, 900563, 900571, 900701, 900741, 901060, 901208, 901220, 901492,
901621, 901754, 901854, 901922, 901971, 902103, 902523, 902574, 902591, 902782, 902806, 902937, 903003, 903004, 903036, 903064, 903601, 903709, 903959, 903963, 904144, 904398, 905056, 905065, 905365,
905531, 905565, 905724, 905917, 905989, 906015, 906101, 906155, 906174, 906179, 906198, 906268, 906279, 906318, 906372, 906399, 906436, 906481, 906696, 906697, 906699, 906871, 906880, 906915, 906919,
907077, 907180, 907276, 907367, 907632, 907713, 907764, 907782, 907839, 908003, 908083, 908084, 908129, 908151, 908422, 908513, 908575, 908768, 908965, 909112, 909249, 909279, 909351, 909433, 909468,
909584, 909830, 910099, 910228, 910676, 910785, 910883, 910977, 910982, 911072, 911120, 911526, 911743, 911898, 912019, 912255, 912415, 912506, 912583, 912807, 912837, 913079, 913086, 913131, 913240,
913356, 913375, 913410, 913424, 913498, 913509, 913534, 913604, 913634, 913642, 913849, 913909, 913932, 914056, 914109, 914217, 914269, 914383, 914740, 914863, 914878, 915066, 915087, 915105, 915106,
915117, 915119, 915144, 915188, 915237, 915326, 915342, 915612, 915626, 915793, 915861, 915870, 915897, 915958, 915959, 916008, 916127, 916163, 916250, 916259, 916260, 916277, 916339, 916354, 916527,
916553, 916555, 916639, 916728, 916806, 916896, 917070, 917192, 917410, 917744, 917747, 917939, 918031, 918311, 918394, 918672, 918788, 918819, 918927, 918995, 919223, 919288, 919343, 919381, 919409,
919413, 919517, 919615, 919679, 919704, 919738, 919859, 919886, 920029, 920074, 920285, 920406, 920600, 920737, 920833, 920844, 920896, 921121, 921128, 921165, 921244, 921263, 921362, 921363, 921381,
921398, 921494, 921495, 921530, 921545, 921548, 921606, 921635, 921711, 921729, 921735, 921747, 921752, 921768, 921783, 921786, 921807, 921847, 921905, 921968, 922049, 922161, 922187, 922190, 922214,
922217, 922237, 922294, 922295, 922318, 922355, 922379, 922408, 922568, 922573, 922640, 922673, 922723, 922876, 922942, 922958, 922976, 923017, 923021, 923024, 923079, 923090, 923116, 923147, 923153,
923193, 923251, 923253, 923365, 923366, 923386, 923394, 923482, 923506, 923557, 923591, 923596, 923615, 923688, 923704, 923726, 923731, 923752, 923753, 923779, 923881, 923946, 924017, 924047, 924153,
924340, 924459, 924478, 924530, 924531, 924663, 924696, 924708, 924802, 924847, 924929, 925007, 925046, 925128, 925133, 925145, 925187, 925192, 925196, 925197, 925309, 925310, 925338, 925354, 925641,
925745, 925866, 925912, 925964, 925980, 925995, 926011, 926121, 926155, 926279, 926293, 926294, 926322, 926455, 926472, 926536, 926547, 926609, 926612, 926644, 926656, 926663, 926698, 926802, 926836,
927017, 927078, 927082, 927157, 927211, 927270, 927355, 927433, 927446, 927491, 927517, 927520, 927538, 927551, 927619, 927622, 927748, 927779, 927902, 927910, 927953, 928156, 928265, 928279, 928336,
928358, 928366, 928432, 928539, 928630, 928694, 928695, 928820, 928862, 929045, 929099, 929111, 929301, 929328, 929442, 929444, 929488, 929506, 929564, 929630, 929682, 929759, 929772, 929847, 929883,
929884, 929889, 929976, 929977, 930004, 930138, 930147, 930148, 930229, 930294, 930310, 930322, 930323, 930328, 930329, 930355, 930418, 930422, 930428, 930445, 930457, 930465, 930482, 930544, 930560,
930659, 930661, 930671, 930710, 930742, 930743, 930762, 930764, 930834, 930924, 930961, 931006, 931052, 931103, 931207, 931273, 931330, 931375, 931419, 931525, 931582, 931606, 931631, 931779, 931833,
931891, 932036, 932280, 932406, 932464, 932624, 932701, 932706, 932711, 932757, 932859, 932896, 932903, 932913, 932927, 932929, 932931, 932998, 933002, 933133, 933167, 933228, 933265, 933450, 933501,
933521, 933612, 933640, 933791, 933819, 933852, 933901, 934005, 934018, 934049, 934149, 934248, 934346, 934482, 934699, 934717, 934878, 934902, 934913, 935058, 935150, 935176, 935295, 935359, 935423,
935495, 935507, 935521, 935696, 935697, 935730, 935759, 935792, 935864, 935902, 935920, 935970, 935977, 936004, 936070, 936294, 936456, 936481, 936489, 936492, 936568, 936569, 936587, 936593, 936615,
936616, 936637, 936693, 936785, 936786, 936805, 936820, 936828, 936852, 936985, 936987, 937010, 937021, 937299, 937371, 937683, 937723, 937750, 937789, 937932, 937948, 938022, 938060, 938116, 938119,
938136, 938193, 938281, 938355, 938385, 938432, 938564, 938592, 938644, 938680, 938705, 938727, 938731, 938817, 938899, 938978, 938990, 939090, 939103, 939178, 939182, 939225, 939229, 939264, 939270,
939281, 939290, 939327, 939340, 939352, 939353, 939468, 939499, 939543, 939605, 939666, 939752, 939814, 939849, 939865, 939883, 940012, 940076, 940090, 940145, 940275, 940337, 940347, 940372, 940380,
940479, 940511, 940570, 940574, 940706, 940755, 940759, 940771, 940796, 940920, 941071, 941198, 941199, 941200, 941230, 941313, 941320, 941395, 941401, 941404, 941405, 941410, 941473, 941522, 941687,
941717, 941784, 941785, 941786, 941792, 941802, 941839, 942249, 942336, 942372, 942407, 942413, 942500, 942558, 942583, 942697, 942704, 942728, 942788, 942815, 942841, 942904, 942910, 942928, 942945,
942962, 943213, 943245, 943255, 943283, 943323, 943349, 943396, 943543, 943625, 943647, 943669, 943696, 943724, 943763, 943769, 943821, 943830, 943852, 943869, 943990, 943991, 943996, 944003, 944075,
944077, 944105, 944125, 944135, 944141, 944165, 944170, 944253, 944272, 944298, 944393, 944439, 944521, 944554, 944597, 944690, 944722, 944727, 944744, 944785, 944802, 944914, 944964, 944981, 945081,
945082, 945188, 945285, 945405, 945414, 945487, 945574, 945614, 945679, 945696, 945854, 945862, 945872, 946041, 946100, 946141, 946256, 946418, 946451, 946475, 946585, 946655, 946710, 946806, 946828,
946863, 946933, 946935, 946986, 947025, 947129, 947150, 947151, 947152, 947195, 947205, 947222, 947246, 947290, 947466, 947478, 947481, 947553, 947562, 947574, 947595, 947636, 947722, 947731, 947748,
947825, 947846, 947847, 947896, 947898, 947918, 948014, 948071, 948102, 948206, 948213, 948265, 948291, 948327, 948432, 948499, 948509, 948527, 948601, 948631, 948785, 948820, 948844, 948877, 948975,
948992, 949010, 949013, 949031, 949043, 949357, 949406, 949517, 949560, 949594, 949628, 949655, 949660, 949661, 949695, 949712, 949753, 949772, 949868, 949917, 949926, 949931, 949959, 949996, 949999,
950033, 950202, 950217, 950261, 950384, 950397, 950414, 950479, 950491, 950504, 950537, 950541, 950547, 950687, 950713, 950719, 950744, 950810, 950858, 950859, 950964, 950989, 950998, 951075, 951102,
951117, 951308, 951336, 951380, 951404, 951409, 951424, 951425, 951503, 951637, 951675, 951679, 951681, 951712, 951726, 951745, 951746, 951776, 951828, 951910, 951916, 951925, 952009, 952063, 952076,
952082, 952086, 952099, 952131, 952189, 952200, 952201, 952205, 952293, 952301, 952326, 952328, 952352, 952385, 952388, 952442, 952450, 952511, 952512, 952513, 952585, 952590, 952606, 952629, 952638
